MapMan bin: RNA biosynthesis > transcriptional regulation > NF-Y transcription factor complex > component NF-YA
Species: Acer truncatum
Database: MapMan bin assignment (PLAZA 5.0)
Identifier: 15.5.49.1
Parent bin: RNA biosynthesis > transcriptional regulation > NF-Y transcription factor complex

Genes assigned to this bin (7):
Atru.chr7.1659, Atru.chr3.2710, Atru.chr8.1326, Atru.chr10.852, Atru.chr1.3899, Atru.chr11.2622, Atru.chr1.1054
